Ribosome 30S subunit in Ilyobacter polytropus DSM 2926

Genome GCF_000165505.1 (Fusobacteriota); 20 of 21 orthologous groups present.

- RpsA, Ribosomal protein S1 (COG0539): ILYOP_RS08710 (WP_013388172.1, 536 aa)
- RpsB, Ribosomal protein S2 (COG0052): ILYOP_RS08960 (WP_013388212.1, 248 aa)
- RpsC, Ribosomal protein S3 (COG0092): ILYOP_RS09090 (WP_013388238.1, 218 aa)
- RpsD, Ribosomal protein S4 or related protein (COG0522): ILYOP_RS08985 (WP_013388217.1, 195 aa)
- RpsE, Ribosomal protein S5 (COG0098): ILYOP_RS09035 (WP_013388227.1, 167 aa)
- RpsF, Ribosomal protein S6 (COG0360): ILYOP_RS09330 (WP_013388281.1, 92 aa)
- RpsG, Ribosomal protein S7 (COG0049): ILYOP_RS09140 (WP_013388247.1, 156 aa)
- RpsH, Ribosomal protein S8 (COG0096): ILYOP_RS09050 (WP_013388230.1, 131 aa)
- RpsI, Ribosomal protein S9 (COG0103): ILYOP_RS07220 (WP_187288117.1, 129 aa)
- RpsJ, Ribosomal protein S10 (COG0051): ILYOP_RS09125 (WP_013388245.1, 103 aa)
- RpsK, Ribosomal protein S11 (COG0100): ILYOP_RS08990 (WP_013388218.1, 129 aa)
- RpsL, Ribosomal protein S12 (COG0048): ILYOP_RS09145 (WP_013388248.1, 122 aa)
- RpsM, Ribosomal protein S13 (COG0099): ILYOP_RS08995 (WP_013388219.1, 118 aa)
- RpsN, Ribosomal protein S14 (COG0199): ILYOP_RS09055 (WP_013388231.1, 95 aa)
- RpsO, Ribosomal protein S15P/S13E (COG0184): ILYOP_RS06710 (WP_187288115.1, 85 aa)
- RpsP, Ribosomal protein S16 (COG0228): ILYOP_RS06910 (WP_013387819.1, 87 aa)
- RpsQ, Ribosomal protein S17 (COG0186): ILYOP_RS09075 (WP_013388235.1, 83 aa)
- RpsR, Ribosomal protein S18 (COG0238): ILYOP_RS09325 (WP_013388280.1, 75 aa)
- RpsS, Ribosomal protein S19 (COG0185): ILYOP_RS09100 (WP_013388240.1, 93 aa)
- RpsT, Ribosomal protein S20 (COG0268): ILYOP_RS06805 (WP_013387798.1, 86 aa)
Not found in this genome: RpsU (COG0828)
